Organism: Pan troglodytes

Receptors in cell-cell communication lists:
CD47: listed by ConnectomeDB2025; inferred from the human pair; PMID 15294972

Ligand: SIRPG